Molybdopterin biosynthesis in Galdieria sulphuraria

Class: Cofactor biosynthesis. Proteins placed by automatic annotation (unreviewed entries).

Member: molybdopterin molybdotransferase (EC 2.10.1.1); molybdopterin adenylyltransferase (EC 2.7.7.75). Genes: Gasu_05760 (M2XPM1)
  adenylyl-molybdopterin + molybdate = Mo-molybdopterin + AMP + H(+) [RHEA:35047]
  molybdopterin + ATP + H(+) = adenylyl-molybdopterin + diphosphate [RHEA:31331]
Member: GTP 3',8-cyclase (EC 4.1.99.22). Genes: Gasu_49990 (M2XBY9)
  GTP + AH2 + S-adenosyl-L-methionine = (8S)-3',8-cyclo-7,8-dihydroguanosine 5'-triphosphate + 5'-deoxyadenosine + L-methionine + A + H(+) [RHEA:49576]
Member: cyclic pyranopterin monophosphate synthase (EC 4.6.1.17). Genes: Gasu_59400 (M2XS17)
  (8S)-3',8-cyclo-7,8-dihydroguanosine 5'-triphosphate = cyclic pyranopterin phosphate + diphosphate [RHEA:49580]
